# Arginine biosynthesis - Mugil cephalus (flathead mullet)
KEGG pathway mcep00220
Organism: Mugil cephalus (flathead mullet) (Eukaryotes > Animals > Fishes > other Teleostei)
Derived from the reference map by orthology, which does not show that the pathway is active here.
Class: Metabolism > Amino acid metabolism

Urea cycle (module M00029, complete in this genome)
1) Ammonia => Carbamoyl phosphate. 2 ATP + Ammonia + CO2 + H2O <=> 2 ADP + Orthophosphate + Carbamoyl phosphate (R00149, EC 6.3.4.16). Catalysed by carbamoyl-phosphate synthase (ammonia): cps1 (125018029).
2) Carbamoyl phosphate + L-Ornithine => L-Citrulline. Carbamoyl phosphate + L-Ornithine <=> Orthophosphate + L-Citrulline (R01398, EC 2.1.3.3). Catalysed by ornithine carbamoyltransferase: otc (125017689).
3) L-Citrulline + L-Aspartate => N-(L-Arginino)succinate. ATP + L-Citrulline + L-Aspartate <=> AMP + Diphosphate + N-(L-Arginino)succinate (R01954, EC 6.3.4.5). Catalysed by argininosuccinate synthase: ass1 (124997151).
4) N-(L-Arginino)succinate => L-Arginine + Fumarate. N-(L-Arginino)succinate <=> Fumarate + L-Arginine (R01086, EC 4.3.2.1). Catalysed by argininosuccinate lyase: asl (125021438).
5) L-Arginine => L-Ornithine + Urea. L-Arginine + H2O <=> L-Ornithine + Urea (R00551, EC 3.5.3.1). Catalysed by arginase: arg1 (125022398), arg2 (125023305).

Further reactions
- L-Glutamate => N-Acetyl-L-glutamate. Acetyl-CoA + L-Glutamate <=> CoA + N-Acetyl-L-glutamate (R00259, EC 2.3.1.1). Catalysed by N-acetylglutamate synthase: nags (124998322).
- Ammonia => L-Glutamine. ATP + L-Glutamate + Ammonia <=> ADP + Orthophosphate + L-Glutamine (R00253, EC 6.3.1.2). Catalysed by glutamine synthetase: 124996215, glulb (125009090), glula (125010252).
- N-Acetylornithine => L-Ornithine. N-Acetylornithine + H2O <=> Acetate + L-Ornithine (R00669, EC 3.5.1.14). Catalysed by aminoacylase: 125007271.
- L-Glutamate <=> Ammonia. L-Glutamate + NAD+ + H2O <=> 2-Oxoglutarate + Ammonia + NADH + H+ (R00243, EC 1.4.1.3). Catalysed by glutamate dehydrogenase (NAD(P)+): 125018504, glud1b (125022161).
- L-Glutamate <=> Ammonia. L-Glutamate + NADP+ + H2O <=> 2-Oxoglutarate + Ammonia + NADPH + H+ (R00248, EC 1.4.1.3). Catalysed by glutamate dehydrogenase (NAD(P)+): 125018504, glud1b.
- L-Arginine <=> L-Citrulline. 2 L-Arginine + 4 Oxygen + 3 NADPH + 3 H+ <=> 2 Nitric oxide + 2 L-Citrulline + 3 NADP+ + 4 H2O (R00557, EC 1.14.13.39). Catalysed by nitric-oxide synthase, brain: nos1 (125012597).
- L-Glutamine => Ammonia. L-Glutamine + H2O <=> L-Glutamate + Ammonia (R00256, EC 3.5.1.2). Catalysed by glutaminase: 125000722, gls2b (125006424), glsb (125017358), 125021691.
- 2-Oxoglutarate => L-Glutamate. L-Alanine + 2-Oxoglutarate <=> Pyruvate + L-Glutamate (R00258, EC 2.6.1.2). Catalysed by alanine transaminase: 124995430, 125009889, gpt (125010416), 125010476.
- 2-Oxoglutarate => L-Glutamate. L-Aspartate + 2-Oxoglutarate <=> Oxaloacetate + L-Glutamate (R00355, EC 2.6.1.1). Catalysed by aspartate aminotransferase, cytoplasmic: 125002077, got1l1 (125012395), got1 (125018580); aspartate aminotransferase, mitochondrial: 125005420.

Modules complete in this genome
- Urea cycle (M00029)
- Arginine biosynthesis, ornithine => arginine (M00844)
